Pathway: Pyruvate metabolism - Jeongeupia sp. HS-3
KEGG pathway jes00620
Organism: Jeongeupia sp. HS-3 (Prokaryotes > Bacteria > Betaproteobacteria > Jeongeupia)
Projected from a reference pathway through KEGG orthologs, so not all of it need apply to this organism.
Class: Metabolism > Carbohydrate metabolism

## Pyruvate oxidation, pyruvate => acetyl-CoA (module M00307, complete in this genome)
1) Pyruvate + Thiamin diphosphate => 2-(alpha-Hydroxyethyl)thiamine diphosphate. Pyruvate + Thiamin diphosphate <=> 2-(alpha-Hydroxyethyl)thiamine diphosphate + CO2 (R00014, EC 1.2.4.1). Catalysed by pyruvate dehydrogenase E1 component: pdhA (JHS3_03790).
2) 2-(alpha-Hydroxyethyl)thiamine diphosphate + Enzyme N6-(lipoyl)lysine <=> [Dihydrolipoyllysine-residue acetyltransferase] S-acetyldihydrolipoyllysine + Thiamin diphosphate (R03270, EC 1.2.4.1). Catalysed by pyruvate dehydrogenase E1 component: pdhA.
3) [Dihydrolipoyllysine-residue acetyltransferase] S-acetyldihydrolipoyllysine <=> Acetyl-CoA + Enzyme N6-(dihydrolipoyl)lysine. Acetyl-CoA + Enzyme N6-(dihydrolipoyl)lysine <=> CoA + [Dihydrolipoyllysine-residue acetyltransferase] S-acetyldihydrolipoyllysine (R02569, EC 2.3.1.12). Catalysed by pyruvate dehydrogenase E2 component (dihydrolipoyllysine-residue acetyltransferase): aceF (JHS3_03780).
- Alternative to steps 1-3: Pyruvate => Acetyl-CoA. Pyruvate + CoA + NAD+ <=> Acetyl-CoA + CO2 + NADH + H+ (R00209, EC 1.2.1.104). Catalysed by pyruvate dehydrogenase E1 component: pdhA; dihydrolipoyl dehydrogenase: JHS3_03770, lpdA1 (JHS3_08010), JHS3_26910; pyruvate dehydrogenase E2 component (dihydrolipoyllysine-residue acetyltransferase): aceF.
4) Enzyme N6-(dihydrolipoyl)lysine <=> Enzyme N6-(lipoyl)lysine. Enzyme N6-(dihydrolipoyl)lysine + NAD+ <=> Enzyme N6-(lipoyl)lysine + NADH + H+ (R07618, EC 1.8.1.4). Catalysed by dihydrolipoyl dehydrogenase: JHS3_03770, lpdA1, JHS3_26910.

## Phosphate acetyltransferase-acetate kinase pathway, acetyl-CoA => acetate (module M00579, complete in this genome)
1) Acetyl-CoA <=> Acetyl phosphate. Acetyl-CoA + Orthophosphate <=> CoA + Acetyl phosphate (R00230, EC 2.3.1.8). Catalysed by phosphate acetyltransferase: JHS3_26770; phosphate acetyltransferase: JHS3_06300.
2) Acetyl phosphate <=> Acetate. ATP + Acetate <=> ADP + Acetyl phosphate (R00315, EC 2.7.2.1). Catalysed by acetate kinase: ackA (JHS3_26780).

## CAM (Crassulacean acid metabolism), dark (module M00168, complete in this genome)
1) Phosphoenolpyruvate + CO2 => Oxaloacetate. Orthophosphate + Oxaloacetate <=> H2O + Phosphoenolpyruvate + CO2 (R00345, EC 4.1.1.31). Catalysed by phosphoenolpyruvate carboxylase: ppc (JHS3_21620).
2) Oxaloacetate <=> (S)-Malate. (S)-Malate + NAD+ <=> Oxaloacetate + NADH + H+ (R00342, EC 1.1.1.37). Catalysed by malate dehydrogenase: mdh (JHS3_07910).

## Further reactions
- (S)-Malate <=> Pyruvate + CO2. (S)-Malate + NADP+ <=> Pyruvate + CO2 + NADPH + H+ (R00216, EC 1.1.1.40). Catalysed by malate dehydrogenase (oxaloacetate-decarboxylating)(NADP+): maeB (JHS3_12030).
- Pyruvate <=> Phosphoenolpyruvate. ATP + Pyruvate + H2O <=> AMP + Phosphoenolpyruvate + Orthophosphate (R00199, EC 2.7.9.2). Catalysed by pyruvate, water dikinase: ppsA (JHS3_11350).
- Phosphoenolpyruvate => Pyruvate. ATP + Pyruvate <=> ADP + Phosphoenolpyruvate (R00200, EC 2.7.1.40). Catalysed by pyruvate kinase: pyk_1 (JHS3_13360), pykA (JHS3_24360), pyk_2 (JHS3_30390).
- Acetyl phosphate => Acetate. Acetyl phosphate + H2O <=> Acetate + Orthophosphate (R00317, EC 3.6.1.7). Catalysed by acylphosphatase: JHS3_06900.
- Acetyl-CoA + Formate <=> Pyruvate. Acetyl-CoA + Formate <=> CoA + Pyruvate (R00212, EC 2.3.1.54). Catalysed by formate C-acetyltransferase: JHS3_11470.
- Acetate <=> Acetyl adenylate. ATP + Acetate <=> Diphosphate + Acetyl adenylate (R00316, EC 6.2.1.1). Catalysed by acetyl-CoA synthetase: acsA (JHS3_01760).
- Acetyl adenylate <=> Acetyl-CoA. Acetyl adenylate + CoA <=> AMP + Acetyl-CoA (R00236, EC 6.2.1.1). Catalysed by acetyl-CoA synthetase: acsA.
- Acetyl-CoA => Acetoacetyl-CoA. 2 Acetyl-CoA <=> CoA + Acetoacetyl-CoA (R00238, EC 2.3.1.9). Catalysed by acetyl-CoA C-acetyltransferase: phbA (JHS3_12200).
- Acetyl-CoA => (S)-Malate. (S)-Malate + CoA <=> Acetyl-CoA + H2O + Glyoxylate (R00472, EC 2.3.3.9). Catalysed by malate synthase: aceB (JHS3_19660).
- Acetyl-CoA => Malonyl-CoA. ATP + Acetyl-CoA + HCO3- <=> ADP + Orthophosphate + Malonyl-CoA (R00742, EC 6.4.1.2). Catalysed by acetyl-CoA carboxylase, biotin carboxylase subunit: fabG_1 (JHS3_04860); acetyl-CoA carboxylase carboxyl transferase subunit alpha: accA (JHS3_08520); acetyl-CoA carboxylase carboxyl transferase subunit beta: accD (JHS3_11700); acetyl-CoA carboxylase biotin carboxyl carrier protein: JHS3_04870.
- Acetyl-CoA => alpha-Isopropylmalate. alpha-Isopropylmalate + CoA <=> Acetyl-CoA + 3-Methyl-2-oxobutanoic acid + H2O (R01213, EC 2.3.3.13). Catalysed by 2-isopropylmalate synthase: leuA_1 (JHS3_04550), leuA_2 (JHS3_22200).
- (R)-Lactate <=> Pyruvate. (R)-Lactate + NAD+ <=> Pyruvate + NADH + H+ (R00704, EC 1.1.1.28). Catalysed by D-lactate dehydrogenase: ldhA (JHS3_29740).
- Phosphoenolpyruvate => Pyruvate. Nucleoside triphosphate + Pyruvate <=> NDP + Phosphoenolpyruvate (R02320, EC 2.7.1.40). Catalysed by pyruvate kinase: pyk_1, pykA, pyk_2.
- (S)-Malate <=> Fumarate. (S)-Malate <=> Fumarate + H2O (R01082, EC 4.2.1.2). Catalysed by fumarate hydratase, class I: JHS3_12140; fumarate hydratase, class II: fumC (JHS3_05010).
- Acetaldehyde <=> Acetyl-CoA. Acetaldehyde + CoA + NAD+ <=> Acetyl-CoA + NADH + H+ (R00228, EC 1.2.1.10). Catalysed by acetaldehyde dehydrogenase / alcohol dehydrogenase: adhE (JHS3_10400).
- Ethanol <=> Acetaldehyde. Ethanol + NAD+ <=> Acetaldehyde + NADH + H+ (R00754, EC 1.1.1.1). Catalysed by S-(hydroxymethyl)glutathione dehydrogenase / alcohol dehydrogenase: JHS3_08260; acetaldehyde dehydrogenase / alcohol dehydrogenase: adhE; alcohol dehydrogenase: yiaY (JHS3_27150).
- (R)-S-Lactoylglutathione => (R)-Lactate. (R)-S-Lactoylglutathione + H2O <=> Glutathione + (R)-Lactate (R01736, EC 3.1.2.6). Catalysed by hydroxyacylglutathione hydrolase: gloB (JHS3_19080).
- (R)-S-Lactoylglutathione <=> Methylglyoxal. (R)-S-Lactoylglutathione <=> Glutathione + Methylglyoxal (R02530, EC 4.4.1.5). Catalysed by lactoylglutathione lyase: gloA (JHS3_24680).

## Modules complete in this genome
- Phosphate acetyltransferase-acetate kinase pathway, acetyl-CoA => acetate (M00579)
- CAM (Crassulacean acid metabolism), dark (M00168)
- Pyruvate oxidation, pyruvate => acetyl-CoA (M00307)
